D-xylose degradation in Colletotrichum higginsianum IMI 349063

Class: Carbohydrate metabolism. Proteins placed by automatic annotation (unreviewed entries).

Other members. Genes: CH63R_05876 (H1UXP7)
